Lipoprotein biosynthesis (signal peptide cleavage) in Pseudomonas guineae

Class: Protein modification. Proteins placed by automatic annotation (unreviewed entries).

Other members. Genes: lspA (SAMN05216206_0909, A0A1I3ECB3)
